L-lysine biosynthesis IV in Oribacterium sp. NK2B42
Subsystem of Oribacterium_sp._NK2B42_[OrispNK2B42_FD]-draft (thh32/MiMiC2), a genome-scale metabolic model of Oribacterium sp. NK2B42. It holds 4 reactions and 1 gene.

1. Isocitrate:NAD+ oxidoreductase (decarboxylating), EC 1.1.1.286, 1.1.1.41
   NAD + Isocitrate => CO2 + NADH + 2-Oxoglutarate  (cytosol)
   Genes: scaffold00012_6400_7395

2. (1R,2S)-1-hydroxybutane-1,2,4-tricarboxylate:NAD+ oxidoreductase (decarboxylating), EC 1.1.1.87, 1.1.1.286
   NAD + Homoisocitrate => CO2 + NADH + 2-Oxoadipate  (cytosol)
   Genes: scaffold00012_6400_7395

3. Isocitrate:NAD+ oxidoreductase (decarboxylating), EC 1.1.1.87, 1.1.1.286
   NAD + D-threo-Isocitric acid => CO2 + NADH + 2-Oxoglutarate  (cytosol)
   Genes: scaffold00012_6400_7395

4. Isocitrate:NAD+ oxidoreductase (decarboxylating), EC 1.1.1.87, 1.1.1.286
   NAD + D-erythro-Isocitric acid => CO2 + NADH + 2-Oxoglutarate  (cytosol)
   Genes: scaffold00012_6400_7395